7,8-dihydroneopterin triphosphate biosynthesis in Kitasatospora kifunensis

Class: Cofactor biosynthesis. Proteins placed by automatic annotation (unreviewed entries).

Sub-pathway: 7,8-dihydroneopterin triphosphate from GTP
Step 1 of 1: GTP cyclohydrolase I (EC 3.5.4.16). Genes: FHR34_006743 (A0A7W7R922), folE (FHR34_003155, A0A7W7VV97), folE (FHR34_007097, A0A7W7VYS2)
  GTP + H2O = 7,8-dihydroneopterin 3'-triphosphate + formate + H(+) [RHEA:17473]
